Eremothecium_sinecaudum (Yeast-Species-GEMs, models): Biotin metabolism
Organism: Eremothecium sinecaudum
8 reactions and 5 genes.

1. acetyl-CoA carboxylase, reaction (r_0109), EC 6.3.4.14
   acetyl-CoA + ATP + bicarbonate → ADP + H+ + malonyl-CoA + phosphate  (cytoplasm)
   Genes: A0A0X8HRE8_9SACH and A0A0X8HTX8_9SACH

2. biotin-[acetyl-CoA-carboxylase] ligase (r_0230), EC 6.3.4.-, 6.3.4.10, 6.3.4.11, 6.3.4.15, 6.3.4.9
   ATP + biotin + H+ → biotinyl-5'-AMP + diphosphate  (cytoplasm)
   Genes: A0A0X8HRE8_9SACH

3. B-ketoacyl-ACP synthase (acetoacetyl-ACP) (r_2142), EC 2.3.1.41
   acetyl-ACP + carboxyacetyl-ACP + H+ → CO2 + ACP1 + acetoacetyl-ACP  (mitochondrion)
   Genes: A0A109UYR4_9SACH and A0A0X8HQ43_9SACH

4. 3-oxoacyl-ACP reductase (3-hydroxybutanoyl-ACP) (r_2145), EC 1.1.1.100
   H+ + NADPH + acetoacetyl-ACP → NADP(+) + 3-hydroxybutanoyl-ACP  (mitochondrion)
   Genes: A0A109UZ62_9SACH

5. B-ketoacyl-ACP synthase (3-oxo-hexanoyl-ACP) (r_2143), EC 2.3.1.41
   carboxyacetyl-ACP + H+ + butanoyl-ACP → CO2 + ACP1 + 3-oxo-hexanoyl-ACP  (mitochondrion)
   Genes: A0A109UYR4_9SACH and A0A0X8HQ43_9SACH

6. 3-oxoacyl-ACP reductase (3-hydroxyhexanoyl-ACP) (r_2146), EC 1.1.1.100
   H+ + NADPH + 3-oxo-hexanoyl-ACP → NADP(+) + 3-hydroxyhexanoyl-ACP  (mitochondrion)
   Genes: A0A109UZ62_9SACH

7. B-ketoacyl-ACP synthase (3-oxo-octanoyl-ACP) (r_2144), EC 2.3.1.41
   carboxyacetyl-ACP + H+ + hexanoyl-ACP → CO2 + ACP1 + 3-oxo-octanoyl-ACP  (mitochondrion)
   Genes: A0A109UYR4_9SACH and A0A0X8HQ43_9SACH

8. 3-oxoacyl-ACP reductase (3-hydroxyoctanoyl-ACP) (r_2147), EC 1.1.1.100
   H+ + NADPH + 3-oxo-octanoyl-ACP → NADP(+) + 3-hydroxyoctanoyl-ACP  (mitochondrion)
   Genes: A0A109UZ62_9SACH